Bacterial secretion system - Sphingobacterium cellulitidis
KEGG pathway scel03070
Organism: Sphingobacterium cellulitidis (Prokaryotes > Bacteria > Bacteroidota > Sphingobacterium)
Projected from a reference pathway through KEGG orthologs, so not all of it need apply to this organism.
Only part of this genome's gene assignments is listed here.
Class: Environmental Information Processing > Membrane transport

[Genes]
- secG (ACF3OC_17530): preprotein translocase subunit SecG [K03075]
- ftsY (ACF3OC_00190): fused signal recognition particle receptor [K03110]
